Pathway: Pyruvate metabolism - Desulfobulbus oralis
KEGG pathway deo00620
Organism: Desulfobulbus oralis (Prokaryotes > Bacteria > Thermodesulfobacteriota > Desulfobulbus)
Derived from the reference map by orthology, which does not show that the pathway is active here.
Class: Metabolism > Carbohydrate metabolism

[Pyruvate oxidation, pyruvate => acetyl-CoA (module M00307, complete in this genome)]
1) Pyruvate + Thiamin diphosphate => 2-(alpha-Hydroxyethyl)thiamine diphosphate. Reaction R00014. No gene is listed for this step.
2) 2-(alpha-Hydroxyethyl)thiamine diphosphate + Enzyme N6-(lipoyl)lysine => [Dihydrolipoyllysine-residue acetyltransferase] S-acetyldihydrolipoyllysine + Thiamin diphosphate. Reaction R03270. No gene is listed for this step.
3) [Dihydrolipoyllysine-residue acetyltransferase] S-acetyldihydrolipoyllysine <=> Acetyl-CoA + Enzyme N6-(dihydrolipoyl)lysine. Reaction R02569. No gene is listed for this step.
  Alternative to steps 1-3: Pyruvate => Acetyl-CoA. Pyruvate + CoA + NAD+ <=> Acetyl-CoA + CO2 + NADH + H+ (R00209, EC 1.2.1.104). Catalysed by dihydrolipoyl dehydrogenase: CAY53_01540. Alternatively: 2 Reduced ferredoxin + Acetyl-CoA + CO2 + 2 H+ <=> 2 Oxidized ferredoxin + Pyruvate + CoA (R01196, EC 1.2.7.1). Catalysed by pyruvate-ferredoxin/flavodoxin oxidoreductase: CAY53_02550. Alternatively: Pyruvate + CoA + Oxidized flavodoxin <=> Acetyl-CoA + CO2 + Reduced flavodoxin (R10866, EC 1.2.8.1). Catalysed by pyruvate-ferredoxin/flavodoxin oxidoreductase: CAY53_02550.
4) Enzyme N6-(dihydrolipoyl)lysine <=> Enzyme N6-(lipoyl)lysine. Enzyme N6-(dihydrolipoyl)lysine + NAD+ <=> Enzyme N6-(lipoyl)lysine + NADH + H+ (R07618, EC 1.8.1.4). Catalysed by dihydrolipoyl dehydrogenase: CAY53_01540.

[Further reactions]
  Pyruvate <=> Phosphoenolpyruvate. ATP + Pyruvate + Orthophosphate <=> AMP + Phosphoenolpyruvate + Diphosphate (R00206, EC 2.7.9.1). Catalysed by pyruvate, orthophosphate dikinase: CAY53_01240.
  Oxaloacetate <=> (S)-Malate. (S)-Malate + NAD+ <=> Oxaloacetate + NADH + H+ (R00342, EC 1.1.1.37). Catalysed by malate dehydrogenase: CAY53_05260.
  Pyruvate <=> Phosphoenolpyruvate. ATP + Pyruvate + H2O <=> AMP + Phosphoenolpyruvate + Orthophosphate (R00199, EC 2.7.9.2). Catalysed by pyruvate, water dikinase: CAY53_11495, CAY53_09310.
  Acetyl phosphate => Acetate. Acetyl phosphate + H2O <=> Acetate + Orthophosphate (R00317, EC 3.6.1.7). Catalysed by acylphosphatase: CAY53_01655.
  Pyruvate => Oxaloacetate. ATP + Pyruvate + HCO3- <=> ADP + Orthophosphate + Oxaloacetate (R00344, EC 6.4.1.1). Catalysed by pyruvate carboxylase subunit B: CAY53_02890.
  Acetate <=> Acetyl-CoA. Succinyl-CoA + Acetate <=> Acetyl-CoA + Succinate (R10343, EC 2.8.3.18). Catalysed by succinyl-CoA:acetate CoA-transferase: CAY53_07020.
  Acetyl-CoA => alpha-Isopropylmalate. alpha-Isopropylmalate + CoA <=> Acetyl-CoA + 3-Methyl-2-oxobutanoic acid + H2O (R01213, EC 2.3.3.13). Catalysed by 2-isopropylmalate synthase: CAY53_09195, CAY53_09210.
  Oxaloacetate <=> Phosphoenolpyruvate. GTP + Oxaloacetate <=> GDP + Phosphoenolpyruvate + CO2 (R00431, EC 4.1.1.32). Catalysed by phosphoenolpyruvate carboxykinase (GTP): CAY53_05285.
  Oxaloacetate <=> Phosphoenolpyruvate. ITP + Oxaloacetate <=> IDP + Phosphoenolpyruvate + CO2 (R00726, EC 4.1.1.32). Catalysed by phosphoenolpyruvate carboxykinase (GTP): CAY53_05285.
  Oxaloacetate => Pyruvate. Oxaloacetate + 2 Sodium cation <=> Pyruvate + CO2 + 2 Sodium cation (R12212, EC 7.2.4.2). Catalysed by oxaloacetate decarboxylase (Na+ extruding) subunit gamma: CAY53_07355; carboxybiotin decarboxylase: CAY53_07365.
  (S)-Malate <=> Fumarate. (S)-Malate <=> Fumarate + H2O (R01082, EC 4.2.1.2). Catalysed by fumarate hydratase, class I: CAY53_00780.
  (S)-Lactate <=> (R)-Lactate (R01450, EC 5.1.2.1). Catalysed by lactate racemase: CAY53_05360.
  Acetaldehyde <=> Acetate. Acetaldehyde + NAD+ + H2O <=> Acetate + NADH + H+ (R00710, EC 1.2.1.3). Catalysed by aldehyde dehydrogenase (NAD+): CAY53_05565.
  (R)-S-Lactoylglutathione => (R)-Lactate. (R)-S-Lactoylglutathione + H2O <=> Glutathione + (R)-Lactate (R01736, EC 3.1.2.6). Catalysed by hydroxyacylglutathione hydrolase: CAY53_09810.

[Modules complete in this genome]
  Pyruvate oxidation, pyruvate => acetyl-CoA (M00307)
